Pathway: Vancomycin resistance - Komagataeibacter saccharivorans
KEGG pathway ksc01502
Organism: Komagataeibacter saccharivorans (Prokaryotes > Bacteria > Alphaproteobacteria > Komagataeibacter)
The steps and any description are KEGG's general ones. This genome's genes are matched to them by orthology.
Class: Human Diseases > Drug resistance: antimicrobial

[Genes]
- mraY (CD178_02136): Phospho-N-acetylmuramoyl-pentapeptide-transferase [K01000; EC 2.7.8.13]
- alr1 (CD178_02821): Alanine racemase 1 [K01775; EC 5.1.1.1]
- ddlB (CD178_02130): D-alanine--D-alanine ligase B [K01921; EC 6.3.2.4]
- murF (CD178_02137): UDP-N-acetylmuramoyl-tripeptide--D-alanyl-D-alanine ligase [K01929; EC 6.3.2.10]
- murG (CD178_02133): UDP-N-acetylglucosamine--N-acetylmuramyl-(pentapeptide) pyrophosphoryl-undecaprenol N-acetylglucosamine transferase [K02563; EC 2.4.1.227]
- ddpX (CD178_01307): D-alanyl-D-alanine dipeptidase [K08641; EC 3.4.13.22]
